Lipoprotein biosynthesis (signal peptide cleavage) in Streptomyces cadmiisoli

Class: Protein modification. Proteins placed by automatic annotation (unreviewed entries).

Other members. Genes: lspA (DN051_28040, A0A2Z4J4P3)
